Organism: Microcystis panniformis FACHB-1757. Proteins placed by automatic annotation (unreviewed entries).

Sub-pathway: (R)-pantoate from 3-methyl-2-oxobutanoate
Step 1 of 2: 3-methyl-2-oxobutanoate hydroxymethyltransferase (EC 2.1.2.11). Genes: panB (VL20_409, A0A0K1RV58)
  (6R)-5,10-methylene-5,6,7,8-tetrahydrofolate + 3-methyl-2-oxobutanoate + H2O = 2-dehydropantoate + (6S)-5,6,7,8-tetrahydrofolate [RHEA:11824]

Sub-pathway: beta-alanine from L-aspartate
Step 1 of 1: aspartate 1-decarboxylase (EC 4.1.1.11). Genes: panD (VL20_5467, A0A0K1S833)
  L-aspartate + H(+) = beta-alanine + CO2 [RHEA:19497]

Sub-pathway: (R)-pantothenate from (R)-pantoate and beta-alanine
Step 1 of 1: pantoate--beta-alanine ligase (AMP-forming) (EC 6.3.2.1); (d)CMP kinase (EC 2.7.4.25). Genes: panC/cmk (VL20_6398, A0A0K1SAJ0)
  (R)-pantoate + beta-alanine + ATP = (R)-pantothenate + AMP + diphosphate + H(+) [RHEA:10912]
  CMP + ATP = CDP + ADP [RHEA:11600]
  dCMP + ATP = dCDP + ADP [RHEA:25094]

Pathway: (R)-pantothenate biosynthesis (cofactor biosynthesis) in Microcystis panniformis FACHB-1757.
